L-phenylalanine biosynthesis I in Fragilariopsis cylindrus
Subsystem of 16bestgem Fragilariopsis cylindrus, a genome-scale metabolic model of Fragilariopsis cylindrus. It holds 3 reactions and 11 genes.

- chorismate ⇌ prephenate in the cytosol. chorismate mutase, encoded by FRACYDRAFT_160102.
- H+ + prephenate ⇌ H2O + CO2 + 3-phenyl-2-oxopropanoate in the cytosol. PDT-domain-containing protein, encoded by (FRACYDRAFT_224733 and FRACYDRAFT_230231) or (FRACYDRAFT_140996) or (FRACYDRAFT_238714).
- L-phenylalanine + 2-oxoglutarate ⇌ 3-phenyl-2-oxopropanoate + L-glutamate in the cytosol. putative aspartate aminotransferase, encoded by (FRACYDRAFT_238714) or (FRACYDRAFT_209612) or (FRACYDRAFT_170472) or (FRACYDRAFT_191710 and FRACYDRAFT_140996) or (FRACYDRAFT_209612 and FRACYDRAFT_170472) or (FRACYDRAFT_273803) or (FRACYDRAFT_179232) or (FRACYDRAFT_193396).

Genes: FRACYDRAFT_160102, FRACYDRAFT_224733, FRACYDRAFT_230231, FRACYDRAFT_140996, FRACYDRAFT_238714, FRACYDRAFT_209612, FRACYDRAFT_170472, FRACYDRAFT_191710, FRACYDRAFT_273803, FRACYDRAFT_179232, FRACYDRAFT_193396